Organism: Homo sapiens

Components:
- SSC5D (Soluble scavenger receptor cysteine-rich domain-containing protein SSC5D, UniProt A1L4H1)
- EXOC3 (Exocyst complex component 3, UniProt O60645)
- GCC2 (GRIP and coiled-coil domain-containing protein 2, UniProt Q8IWJ2)

hu.MAP: huMAP3_09487.1
Evidence: machine learning method evidence used in automatic assertion (ECO:0008004)

Complex: Predicted complex EXOC3-GCC2-SSC5D
Complex Portal accession: CPX-23215